MapMan bin: RNA biosynthesis > DNA-dependent RNA polymerase (Pol) complexes > Pol V catalytic components > subunit 2
Species: Physcomitrium patens
Database: MapMan bin assignment (PLAZA 5.0)
Identifier: 15.1.5.2
Parent bin: RNA biosynthesis > DNA-dependent RNA polymerase (Pol) complexes > Pol V catalytic components

Genes assigned to this bin (2):
- LOC112281644 (uncharacterized LOC112281644)
- LOC112292896 (DNA-directed RNA polymerase II subunit RPB2)
